Protein ubiquitination in Athene cunicularia

Class: Protein modification. Proteins placed by automatic annotation (unreviewed entries).

Member: small monomeric GTPase (EC 3.6.5.2). Genes: RAB40B (A0A663NE31)
  GTP + H2O = GDP + phosphate + H(+) [RHEA:19669]
Member. Genes: UBE4A (A0A663M1G2)
  K(+)(in) = K(+)(out) [RHEA:29463]
Member: non-specific serine/threonine protein kinase (EC 2.7.11.1). Genes: DCAF1 (A0A663MIF3)
  L-threonyl-[protein] + ATP = O-phospho-L-threonyl-[protein] + ADP + H(+) [RHEA:46608]
  L-seryl-[protein] + ATP = O-phospho-L-seryl-[protein] + ADP + H(+) [RHEA:17989]
Other members. Genes: MKRN1 (A0A663LJE7), KCTD21 (A0A663LL00), RNF8 (A0A663LL11), HECW2 (A0A663LL98), CUL4A (A0A663LLQ2), SPSB4 (A0A663LMB9), UBE4B (A0A663LNG6), SOCS5 (A0A663LPX3), CBLL1 (A0A663LQF5), ASB4 (A0A663LQM7), SH3RF3 (A0A663LQR4), SPSB3 (A0A663LQV6), SOCS6 (A0A663LRX4), FBXL5 (A0A663LRX6), CUL5 (A0A663LSD9), SPSB1 (A0A663LSI9), KLHL17 (A0A663LT59), UBR2 (A0A663LTV5), SOCS4 (A0A663LTV8), FBXO45 (A0A663LUI8), MIB2 (A0A663LUQ2), RNF168 (A0A663LUR8), ANAPC4 (A0A663LWE9), UBE3A (A0A663LXA1), NEDD4 (A0A663LXK0), PRPF19 (A0A663LXS4), CBL (A0A663LYI8), WSB2 (A0A663LYS5), CUL1 (A0A663LYS6), DDB1 (A0A663LZE3), DTX1 (A0A663LZP8), KLHL21 (A0A663M016), KLHL36 (A0A663M028), RNF146 (A0A663M0V6), SMURF2 (A0A663M1A4), UBE4A (A0A663M1E6), HERC2 (A0A663M1G3), ASB18 (A0A663M2F5), DTX4 (A0A663M2H4), CUL2 (A0A663M2M1), RNF185 (A0A663M2R6), ENSACUG00000004450.1 (A0A663M3R0), ASB2 (A0A663M3W2), CRBN (A0A663M4Q4), SIAH1 (A0A663M6F7), ASB9 (A0A663M6Z0), CUL4B (A0A663M719), RAD18 (A0A663M7F9), ASB1 (A0A663M7V7), ASB5 (A0A663M8B2), WSB1 (A0A663M8C6), SH3RF1 (A0A663M8D1), ASB12 (A0A663M9H2), RNF2 (A0A663M9H6), TULP4 (A0A663M9T5), TRAF6 (A0A663MAK3), ENSACUG00000006200.1 (A0A663MBL8), HECW1 (A0A663MBX0), ASB14 (A0A663MBY9), KLHL15 (A0A663MC29), KLHL22 (A0A663MCA4), CHFR (A0A663MCC3), SIAH3 (A0A663MCM0), TIPARP (A0A663MDL0), HECTD1 (A0A663ME17), MIB1 (A0A663MEL0), FBXO5 (A0A663MF57), RNF138 (A0A663MGQ7), MYCBP2 (A0A663MHZ1), ANAPC5 (A0A663MI73), UBR3 (A0A663MIB2), UBA7 (A0A663MIS1), CISH (A0A663MJL4), MYLIP (A0A663MKE6), DTX2 (A0A663MKI3), ENSACUG00000008145.1 (A0A663ML95), SOCS2 (A0A663MN60), LOC113477741 (A0A663MNA3), RNF182 (A0A663MNF8), RNF43 (A0A663MPZ3), SPOP (A0A663MRB9), UBR1 (A0A663MRC8), SKP1 (A0A663MRU4), PRKN (A0A663MSN6), WWP2 (A0A663MSP6), UBA6 (A0A663MTA6), FBXO25 (A0A663MUI5), CUL9 (A0A663MUJ5), RNF152 (A0A663MUY6), ZNRF3 (A0A663MV96), RNF114 (A0A663MVZ5), KLHL3 (A0A663MWF6), ENSACUG00000010697.1 (A0A663MWL5), ENSACUG00000011013.1 (A0A663MXX1), FBXO31 (A0A663MYI4), UHRF1 (A0A663MYX2), ENSACUG00000011855.1 (A0A663N014), UBAC1 (A0A663N0A0), WWP1 (A0A663N0Y7), ASB6 (A0A663N1C2), ASB7 (A0A663N1U0), SOCS1 (A0A663N2F6), DCAF13 (A0A663N2J9), ENSACUG00000012645.1 (A0A663N329), TRIP12 (A0A663N388), FBXO43 (A0A663N3Z5), LTN1 (A0A663N6M3), CUL3 (A0A663N6R5), DTX3L (A0A663N6X3), FBXO32 (A0A663N845), ITCH (A0A663N869), RNF20 (A0A663N9L3), ANAPC16 (A0A663NA29), CBLB (A0A663NA56), NEDD4L (A0A663NA69), ASB15 (A0A663NAJ8), UHRF2 (A0A663NB88), ANAPC2 (A0A663NBF7), SMURF1 (A0A663NDS9), SOCS7 (A0A663NEQ6)
